One subsystem of AGORA2 Pediococcus acidilactici ERR2221292, a genome-scale metabolic model of Pediococcus acidilactici ERR2221292, version 2.01: 11 reactions and 14 genes.
Reactions are grouped by the subsystem they have in other AGORA2 strains.

reaction | equation | compartment | EC | gene rule | PMID
D-Fructose 1-Phosphate D-Glyceraldehyde-3-Phosphate-Lyase | D-Fructose 1-phosphate ⇌ Dihydroxyacetone phosphate + D-Glyceraldehyde | cytoplasm | 4.1.2.13 | ERR2221292.contigs.RAST.CDS.385 or ERR2221292.contigs.RAST.CDS.201 | -
Rhamnulose-1-phosphate aldolase | L-Rhamnulose 1-phosphate ⇌ Dihydroxyacetone phosphate + (S)-lactaldehyde | cytoplasm | 4.1.2.19 | ERR2221292.contigs.RAST.CDS.1900 | -
L-fucose isomerase | L-fucose ⇌ L-fuculose | cytoplasm | 5.3.1.25 | ERR2221292.contigs.RAST.CDS.1919 | -
Alpha-galactosidase (EC 3.2.1.22) | H2O + mannotriose (beta-1,4) ⇌ D-Galactose + Melibiose | cytoplasm | 3.2.1.22 | ERR2221292.contigs.RAST.CDS.693 | -
Phosphomannomutase | D-Mannose 1-phosphate ⇌ D-Mannose 6-phosphate | cytoplasm | 5.4.2.8 | ERR2221292.contigs.RAST.CDS.884 | -
Mannose-6-Phosphate Isomerase | D-Mannose 6-phosphate ⇌ D-Fructose 6-phosphate | cytoplasm | 5.3.1.8 | ERR2221292.contigs.RAST.CDS.370 | -
D-Fructose-6-phosphate D-erythrose-4-phosphate-lyase | D-Fructose 6-phosphate + phosphate → Acetyl phosphate + D-Erythrose 4-phosphate + H2O | cytoplasm | 4.1.2.22 | ERR2221292.contigs.RAST.CDS.780 | -
L-rhamnose isomerase | L-Rhamnose ⇌ L-Rhamnulose | cytoplasm | 5.3.1.14 | ERR2221292.contigs.RAST.CDS.1901 | -
rhamnulokinase | ATP + L-Rhamnulose → ADP + H+ + L-Rhamnulose 1-phosphate | cytoplasm | 2.7.1.5 | ERR2221292.contigs.RAST.CDS.1903 or ERR2221292.contigs.RAST.CDS.1918 | -
xylose isomerase | D-glucose ⇌ D-Fructose | cytoplasm | 5.3.1.5 | ERR2221292.contigs.RAST.CDS.192 or ERR2221292.contigs.RAST.CDS.1192 | -
Hexokinase (D-Fructose:ATP) | ATP + D-Fructose → ADP + D-Fructose 6-phosphate + H+ | cytoplasm | 2.7.1.1, 2.7.1.4 | ERR2221292.contigs.RAST.CDS.784 | -

Genes: ERR2221292.contigs.RAST.CDS.780, ERR2221292.contigs.RAST.CDS.385, ERR2221292.contigs.RAST.CDS.201, ERR2221292.contigs.RAST.CDS.1919, ERR2221292.contigs.RAST.CDS.784, ERR2221292.contigs.RAST.CDS.370, ERR2221292.contigs.RAST.CDS.693, ERR2221292.contigs.RAST.CDS.884, ERR2221292.contigs.RAST.CDS.1901, ERR2221292.contigs.RAST.CDS.1903, ERR2221292.contigs.RAST.CDS.1918, ERR2221292.contigs.RAST.CDS.1900, ERR2221292.contigs.RAST.CDS.192, ERR2221292.contigs.RAST.CDS.1192

Subsystem: Fructose and mannose metabolism